Galactose metabolism in Xylaria grammica

Class: Carbohydrate metabolism. Proteins placed by automatic annotation (unreviewed entries).

Member: galactokinase (EC 2.7.1.6). Genes: EKO27_g5820 (A0A439D4G2)
  alpha-D-galactose + ATP = alpha-D-galactose 1-phosphate + ADP + H(+) [RHEA:13553]
Member: UDP-glucose--hexose-1-phosphate uridylyltransferase (EC 2.7.7.12). Genes: EKO27_g10288 (A0A439CRV0)
  alpha-D-galactose 1-phosphate + UDP-alpha-D-glucose = alpha-D-glucose 1-phosphate + UDP-alpha-D-galactose [RHEA:13989]
